Chondroitin sulfate biosynthesis in Mola mola

Class: Glycan metabolism. Proteins placed by automatic annotation (unreviewed entries).

Member: protein xylosyltransferase (EC 2.4.2.26). Genes: ENSMMOG00000007494.1 (A0A3Q3W607), ENSMMOG00000012469.1 (A0A3Q3WMQ8), ENSMMOG00000020152.1 (A0A3Q3XDN2)
  L-seryl-[protein] + UDP-alpha-D-xylose = 3-O-(beta-D-xylosyl)-L-seryl-[protein] + UDP + H(+) [RHEA:50192]
